# Cell cycle organisation > cell cycle control > regulation > MuvB/DREAM regulatory complexes > E2F-DP dimer > component E2F

Organism: Micromonas commoda
Source: MapMan bin assignment (PLAZA 5.0)

Genes assigned to this bin (1):
- MCO01G410

Identifier: 13.1.2.1.4.1
Parent bin: Cell cycle organisation > cell cycle control > regulation > MuvB/DREAM regulatory complexes > E2F-DP dimer
